NADH dehydrogenase in Capsulimonas corticalis AX-7

Genome GCF_003574315.2 (Other_Bacteria); 13 of 15 orthologous groups present.

- NuoB, NADH:ubiquinone oxidoreductase 20 kD subunit (chain B) or related Fe-S oxidoreductase (COG0377; EC 7.1.1.2): D5261_RS17265 (WP_119322358.1, 157 aa)
  a ubiquinone + NADH + 5 H(+)(in) = a ubiquinol + NAD(+) + 4 H(+)(out)
- NuoD, NADH:ubiquinone oxidoreductase 49 kD subunit (chain D) (COG0649; EC 7.1.1.2): D5261_RS17275 (WP_119322356.1, 417 aa)
  a ubiquinone + NADH + 5 H(+)(in) = a ubiquinol + NAD(+) + 4 H(+)(out)
- NuoK, NADH:ubiquinone oxidoreductase subunit 11 or 4L (chain K) (COG0713; EC 7.1.1.2): D5261_RS17310 (WP_119322350.1, 115 aa)
  a ubiquinone + NADH + 5 H(+)(in) = a ubiquinol + NAD(+) + 4 H(+)(out)
- NuoA, NADH:ubiquinone oxidoreductase subunit 3 (chain A) (COG0838; EC 7.1.1.2): D5261_RS17260 (WP_119322359.1, 143 aa)
  a ubiquinone + NADH + 5 H(+)(in) = a ubiquinol + NAD(+) + 4 H(+)(out)
- NuoJ, NADH:ubiquinone oxidoreductase subunit 6 (chain J) (COG0839; EC 7.1.1.2): D5261_RS17305 (WP_119322351.1, 170 aa)
  a ubiquinone + NADH + 5 H(+)(in) = a ubiquinol + NAD(+) + 4 H(+)(out)
- NuoC, NADH:ubiquinone oxidoreductase 27 kD subunit (chain C) (COG0852; EC 7.1.1.2): D5261_RS17270 (WP_119322357.1, 200 aa)
  a ubiquinone + NADH + 5 H(+)(in) = a ubiquinol + NAD(+) + 4 H(+)(out)
- NuoH, NADH:ubiquinone oxidoreductase subunit 1 (chain H) (COG1005; EC 7.1.1.2): D5261_RS17295 (WP_245992583.1, 471 aa)
  a ubiquinone + NADH + 5 H(+)(in) = a ubiquinol + NAD(+) + 4 H(+)(out)
- NuoN, NADH:ubiquinone oxidoreductase subunit 2 (chain N) (COG1007; EC 7.1.1.2): D5261_RS17325 (WP_119322347.1, 507 aa)
  a ubiquinone + NADH + 5 H(+)(in) = a ubiquinol + NAD(+) + 4 H(+)(out)
- NuoM, NADH:ubiquinone oxidoreductase subunit 4 (chain M) (COG1008; EC 7.1.1.2): D5261_RS17320 (WP_165864322.1, 533 aa)
  a ubiquinone + NADH + 5 H(+)(in) = a ubiquinol + NAD(+) + 4 H(+)(out)
- NuoL, Membrane H+-translocase/NADH:ubiquinone oxidoreductase subunit 5 (chain L)/Multisubunit Na+/H+ antiporter, MnhA subunit (COG1009; EC 7.1.1.2): D5261_RS17315 (WP_119322349.1, 707 aa)
  a ubiquinone + NADH + 5 H(+)(in) = a ubiquinol + NAD(+) + 4 H(+)(out)
- NuoI, Formate hydrogenlyase subunit 6/NADH:ubiquinone oxidoreductase 23 kD subunit (chain I) (COG1143; EC 7.1.1.2): D5261_RS13755 (WP_119320746.1, 90 aa), D5261_RS17300 (WP_119322352.1, 155 aa), D5261_RS17485 (WP_119322318.1, 654 aa)
  a ubiquinone + NADH + 5 H(+)(in) = a ubiquinol + NAD(+) + 4 H(+)(out)
- NuoF, NADH:ubiquinone oxidoreductase, NADH-binding 51 kD subunit (chain F) (COG1894; EC 7.1.1.2): D5261_RS17285 (WP_119322354.1, 449 aa)
  a ubiquinone + NADH + 5 H(+)(in) = a ubiquinol + NAD(+) + 4 H(+)(out)
- NuoE, NADH:ubiquinone oxidoreductase 24 kD subunit (chain E) (COG1905; EC 7.1.1.2): D5261_RS17280 (WP_119322355.1, 157 aa)
  a ubiquinone + NADH + 5 H(+)(in) = a ubiquinol + NAD(+) + 4 H(+)(out)
Not found in this genome: NuoG (COG1034), NDUFA12 (COG3761)
